D-ribose degradation in Streptomyces antimycoticus

Class: Carbohydrate metabolism. Proteins placed by automatic annotation (unreviewed entries).

Sub-pathway: D-ribose 5-phosphate from beta-D-ribopyranose
Step 1 of 2: D-ribose pyranase (EC 5.4.99.62). Genes: rbsD (SANT12839_037710, A0A4D4K9M1)
  beta-D-ribopyranose = beta-D-ribofuranose [RHEA:25432]
Step 2 of 2: ribokinase (EC 2.7.1.15). Genes: rbsK_1 (SANT12839_037700, A0A4D4K8G9)
  D-ribose + ATP = D-ribose 5-phosphate + ADP + H(+) [RHEA:13697]
